Organism: Salvia bowleyana
Source: MapMan bin assignment (PLAZA 5.0)

Genes assigned to this bin (2):
- SalBow4G1291
- SalBow7G1074

MapMan bin: External stimuli response > temperature > cold response > ICE-CBF cold acclimation transcriptional cascade > transcription factor (ICE1/2)
Identifier: 26.4.3.4.1
Parent bin: External stimuli response > temperature > cold response > ICE-CBF cold acclimation transcriptional cascade
